A KEGG organism pathway
Organism: Pseudomonas anuradhapurensis (Prokaryotes > Bacteria > other Gammaproteobacteria > Pseudomonas)
The steps and any description are KEGG's general ones. This genome's genes are matched to them by orthology.

Reactions
- Daidzin => Daidzein. Daidzin + H2O <=> Daidzein + beta-D-Glucose (R13051, EC 3.2.1.21). Catalysed by beta-glucosidase: bglX (HU763_019550).
- Genistin => Genistein. Genistin + H2O <=> Genistein + beta-D-Glucose (R13052, EC 3.2.1.21). Catalysed by beta-glucosidase: bglX.
- Isoquercitrin => Quercetin. Isoquercitrin + H2O <=> Quercetin + beta-D-Glucose (R13065, EC 3.2.1.21). Catalysed by beta-glucosidase: bglX.
- Naringenin 7-O-beta-D-glucoside => Naringenin. Naringenin 7-O-beta-D-glucoside + H2O <=> Naringenin + beta-D-Glucose (R13081, EC 3.2.1.21). Catalysed by beta-glucosidase: bglX.

The pathway described above: Degradation of flavonoids - Pseudomonas anuradhapurensis
KEGG pathway panh00946
Class: Metabolism > Biosynthesis of other secondary metabolites

Flavonoids are polyphenolic compounds with the C6-C3-C6 skeleton structure. Natural flavonoids, including their O-glycoside and C-glycoside forms, are synthesized as plant secondary metabolites and thus ubiquitously found in foods of plant origin. Because of the potential health benefits of dietary flavonoids, there has been much interest in characterizing the involvement of gut microbiome and identifying key metabolites and their interactions. For example, equol metabolized from soy products is known to have estrogenic activity.
